Organism: Chondrus crispus
Source: MapMan bin assignment (Mercator4 X4, Ensembl Plants 39)

Genes assigned to this bin (1):
- CHC_T00003979001 (hypothetical protein)

MapMan bin: Secondary metabolism > terpenoids > terpenoid synthesis > carotenoid metabolism > LCY-b lycopene beta cyclase
Identifier: 9.1.3.4.6
Parent bin: Secondary metabolism > terpenoids > terpenoid synthesis > carotenoid metabolism
